MapMan bin: Protein modification > phosphorylation > TKL protein kinase superfamily > LRR-XIII protein kinase families > protein kinase (LRR-XIIIb)
Species: Chenopodium quinoa
Database: MapMan bin assignment (MapMan store resource 546)
Identifier: 18.4.1.13.2
Parent bin: Protein modification > phosphorylation > TKL protein kinase superfamily > LRR-XIII protein kinase families

Genes assigned to this bin (2):
- aur62020592-ra
- aur62009075-ra
